Path2Models BMID000000141343: Fructose and mannose metabolism
Organism: Delftia sp. (strain Cs1-4)
18 reactions and 25 genes.
The model assigns no subsystems; reactions are grouped by the KEGG pathway of their KEGG reaction, so a group may be only a fragment of its pathway. Arrows are two-way because the pipeline did not curate directions.

reaction | equation | compartment | EC | gene rule | PMID
D-fructose-1,6-bisphosphate D-glyceraldehyde-3-phosphate-lyase (glycerone-phosphate-forming) | D-fructofuranose 1,6-bisphosphate(4-) ⇌ D-glyceraldehyde 3-phosphate + glycerone phosphate | intracellular | 4.1.2.13 | DelCs14_2366 or DelCs14_5591 or MetaCyc_GH2F_5674_MONOMER | -
D-glyceraldehyde-3-phosphate aldose-ketose-isomerase | glycerone phosphate ⇌ D-glyceraldehyde 3-phosphate | intracellular | 5.3.1.1 | DelCs14_1433 or MetaCyc_GH2F_1457_MONOMER | -
D-Fructose 1-phosphate D-glyceraldehyde-3-phosphate-lyase | D-glyceraldehyde + glycerone phosphate ⇌ D-fructofuranose 1-phosphate(2-) | intracellular | 4.1.2.13 | DelCs14_2366 or DelCs14_5591 or MetaCyc_GH2F_5674_MONOMER | -
Protein-N(pai)-phosphohistidine:sugar N(pai)-phosphotransferase | 2 H(+) + Protein histidine + D-fructofuranose 1-phosphate(2-) ⇌ beta-D-fructofuranose + Protein N(pi)-phospho-L-histidine | intracellular | 2.7.1.69 | DelCs14_4010 or DelCs14_4012 | -
D-Glucitol:NAD+ 2-oxidoreductase | H(+) + NADH(2-) + beta-D-fructofuranose ⇌ D-glucitol + NAD(+) | intracellular | 1.1.1.12, 1.1.1.14, 1.1.1.15, 1.1.1.9 | DelCs14_2232 | -
D-Mannitol:NAD+ 2-oxidoreductase | H(+) + NADH(2-) + beta-D-fructofuranose ⇌ D-mannitol + NAD(+) | intracellular | 1.1.1.11, 1.1.1.67 | DelCs14_1022 | -
ATP:D-fructose 6-phosphotransferase | H(+) + ADP + beta-D-fructofuranose 6-phosphate(2-) ⇌ beta-D-fructofuranose + ATP | intracellular | 2.7.1.1, 2.7.1.4 | DelCs14_1023 or MetaCyc_GH2F_1040_MONOMER or MetaCyc_GH2F_3588_MONOMER | -
ATP:D-fructose 1-phosphotransferase | H(+) + ADP + D-fructofuranose 1-phosphate(2-) ⇌ beta-D-fructofuranose + ATP | intracellular | 2.7.1.3 | DelCs14_4010 or DelCs14_4012 | -
ATP:D-fructose-1-phosphate 6-phosphotransferase | H(+) + D-fructofuranose 1,6-bisphosphate(4-) + ADP ⇌ ATP + D-fructofuranose 1-phosphate(2-) | intracellular | 2.7.1.56 | DelCs14_4011 or MetaCyc_GH2F_4073_MONOMER | -
ATP:D-fructose-6-phosphate 1-phosphotransferase | H(+) + D-fructofuranose 1,6-bisphosphate(4-) + ADP ⇌ ATP + beta-D-fructofuranose 6-phosphate(2-) | intracellular | 2.7.1.11 | DelCs14_1360 or DelCs14_3511 or MetaCyc_GH2F_1384_MONOMER | -
D-Fructose-1,6-bisphosphate 1-phosphohydrolase | H2O + D-fructofuranose 1,6-bisphosphate(4-) ⇌ beta-D-fructofuranose 6-phosphate(2-) + phosphate | intracellular | 3.1.3.11 | DelCs14_3511 or DelCs14_1360 or MetaCyc_GH2F_3564_MONOMER | -
D-mannose-6-phosphate aldose-ketose-isomerase | beta-D-fructofuranose 6-phosphate(2-) ⇌ D-mannopyranose 6-phosphate(2-) | intracellular | 5.3.1.8 | DelCs14_1001 | -
D-mannose 6-phosphate 1,6-phosphomutase | alpha-D-mannose 1-phosphate(2-) ⇌ D-mannopyranose 6-phosphate(2-) | intracellular | 5.4.2.8 | DelCs14_2835 | -
diphosphate:D-fructose-6-phosphate 1-phosphotransferase | H(+) + D-fructofuranose 1,6-bisphosphate(4-) + phosphate ⇌ diphosphate(3-) + beta-D-fructofuranose 6-phosphate(2-) | intracellular | 2.7.1.90 | DelCs14_1360 or DelCs14_3511 | -
GTP:alpha-D-mannose-1-phosphate guanylyltransferase | H(+) + GTP + alpha-D-mannose 1-phosphate(2-) ⇌ diphosphate(3-) + GDP-alpha-D-mannose | intracellular | 2.7.7.13 | DelCs14_1001 or MetaCyc_GH2F_1018_MONOMER | -
GDP:D-mannose-1-phosphate guanylyltransferase | H(+) + GDP-alpha-D-mannose + phosphate ⇌ H(+) + GDP(2-) + alpha-D-mannose 1-phosphate(2-) | intracellular | 2.7.7.22 | DelCs14_1001 | -
L-Rhamnonate hydro-lyase | H2O + 2-dehydro-3-deoxy-L-rhamnonate ⇌ L-rhamnonate | intracellular | 4.2.1.90 | DelCs14_0297 or MetaCyc_GH2F_297_MONOMER or MetaCyc_GH2F_1887_MONOMER or MetaCyc_GH2F_4325_MONOMER | -
R02438 | L-rhamnofuranose ⇌ L-rhamnopyranose | intracellular | - | - | -